Organism: Arabidopsis thaliana

Inferred computationally, by protein orthology, from the curated rice pathway; names of forms and residue numbers follow that pathway's proteins.

Steps (the source gives no order; links and order are inferred where one step's product is used by another), forming a cycle whose starting point here is arbitrary:

Reaction 1: Fe(III)-DMA influx through YSL15 membrane transporter
Equation: Fe(III)-DMA [extracellular region] -> Fe(III)-DMA [cytosol]
Where:
  Fe(III)-DMA = complex of 2'-deoxymugineic acid, Fe3+
Leads to: step 2

Reaction 2: Export of Fe(III)-DMA from xylem cell to extracellular space
Equation: Fe(III)-DMA [cytosol] -> Fe(III)-DMA [extracellular region]
Leads to: step 1, step 3, step 4

Reaction 3: Fe(III)-DMA influx through YSL16 membrane transporter
Equation: Fe(III)-DMA [extracellular region] -> Fe(III)-DMA [cytosol]
Enzyme or catalyst: Homologues of YSL15 [plasma membrane], iron chelate transmembrane transporter activity
Where:
  Homologues of YSL15 = any of YSL3, YSL1, YSL2
Leads to: step 2

Reaction 4: Import of Fe(III)-DMA from extracellular space to phloem cell
Equation: Fe(III)-DMA [extracellular region] -> Fe(III)-DMA [cytosol]
Leads to: step 2

Reaction 5: Export of Fe(II)-NA from xylem cell to extracellular space
Equation: Fe(II)-NA [cytosol] -> Fe(II)-NA [extracellular region]
Where:
  Fe(II)-NA = complex of nicotianamine, Fe2+
  nicotianamine = (S,S,S)-nicotianamine
Leads to: step 6

Reaction 6: Import of Fe(II)-NA from extracelluar space to phloem cell
Equation: Fe(II)-NA [extracellular region] -> Fe(II)-NA [cytosol]
Enzyme or catalyst: Homologues of YSL15 [plasma membrane], iron-nicotianamine transmembrane transporter activity
Leads to: step 5

Reaction 7: DMA efflux mediated by TOM1
Equation: 2'-deoxymugineic acid [cytosol] -> 2'-deoxymugineic acid [extracellular region]
Enzyme or catalyst: ZIFL2 [plasma membrane], transmembrane transporter activity

Reaction 8: Fe(II) influx through IRT1 membrane transporter
Equation: Fe2+ [extracellular region] -> Fe2+ [cytosol]

Reaction 9: Fe(II) influx through IRT2 membrane transporter
Equation: Fe2+ [extracellular region] -> Fe2+ [cytosol]
Enzyme or catalyst: ZIP7 [plasma membrane], zinc ion transmembrane transporter activity

Reaction 10: Export of Fe(II) from xylem cell to extracellular space
Equation: Fe2+ [cytosol] -> Fe2+ [extracellular region]

Reaction 11: Import of Fe(II) from extracellular space to phloem cell
Equation: Fe2+ [extracellular region] -> Fe2+ [cytosol]
Enzyme or catalyst: ZIP7 [plasma membrane], zinc ion transmembrane transporter activity

Reaction 12: DMA efflux mediated by TOM2
Equation: 2'-deoxymugineic acid [cytosol] -> 2'-deoxymugineic acid [extracellular region]
Enzyme or catalyst: ZIFL2 [plasma membrane], transmembrane transporter activity

Participating genes (5): YSL1, YSL2, YSL3, ZIFL2, ZIP7

Pathway: Iron uptake and transport in root vascular system
Plant Reactome R-ATH-9025727; GO: iron ion transport (GO:0006826)

Parent pathway: Response to iron deficiency